# Polyketide sugar unit biosynthesis - Amycolatopsis bartoniae
KEGG pathway abar00523
Organism: Amycolatopsis bartoniae (Prokaryotes > Bacteria > Actinomycetota > Amycolatopsis)
The steps and any description are KEGG's general ones. This genome's genes are matched to them by orthology.
Class: Metabolism > Metabolism of terpenoids and polyketides

## dTDP-L-Rha biosynthesis, Glc-1P => dTDP-L-Rha (module M00793, complete in this genome)
(1) D-Glucose 1-phosphate => dTDP-glucose. dTTP + D-Glucose 1-phosphate <=> Diphosphate + dTDP-glucose (R02328, EC 2.7.7.24). Catalysed by glucose-1-phosphate thymidylyltransferase: rfbA (AMYBAR_000532).
(2) dTDP-glucose => dTDP-4-oxo-6-deoxy-D-glucose. dTDP-glucose <=> dTDP-4-oxo-6-deoxy-D-glucose + H2O (R06513, EC 4.2.1.46). Catalysed by dTDP-glucose 4,6-dehydratase: rfbB (AMYBAR_000919).
(3) dTDP-4-oxo-6-deoxy-D-glucose <=> dTDP-4-dehydro-beta-L-rhamnose (R06514, EC 5.1.3.13). Catalysed by dTDP-4-dehydrorhamnose 3,5-epimerase: AMYBAR_002488.
(4) dTDP-4-dehydro-beta-L-rhamnose => dTDP-L-rhamnose. dTDP-L-rhamnose + NADP+ <=> dTDP-4-dehydro-beta-L-rhamnose + NADPH + H+ (R02777, EC 1.1.1.133). Catalysed by dTDP-4-dehydrorhamnose reductase: rfbD (AMYBAR_000920).

## Further reactions
dTDP-3-methyl-4-oxo-2,6-dideoxy-D-glucose <=> dTDP-3-methyl-4-oxo-2,6-dideoxy-L-allose (R08934, EC 5.1.3.-). Catalysed by 5-epimerase: rfbC (AMYBAR_006318).
dTDP-4-oxo-2,6-dideoxy-D-allose <=> dTDP-4-oxo-2,6-dideoxy-L-mannose (R06433, EC 5.1.3.-). Catalysed by 5-epimerase: rfbC.
dTDP-3-N,N-dimethylamino-2,3,6-trideoxy-4-keto-D-glucose <=> dTDP-3-N,N-dimethylamino-4-oxo-2,3,6-trideoxy-L-allose (R11046, EC 5.1.3.-). Catalysed by 5-epimerase: rfbC.
dTDP-6-deoxy-beta-L-talose <=> dTDP-L-rhamnose (R10279, EC 5.1.3.25). Catalysed by dTDP-L-rhamnose 4-epimerase: AMYBAR_002679.

## Modules complete in this genome
dTDP-L-Rha biosynthesis, Glc-1P => dTDP-L-Rha (M00793)
